Carbohydrate metabolism > ribose metabolism
Anthoceros agrestis, MapMan bin assignment (PLAZA 5.0)

Identifier: 3.8
Parent bin: Carbohydrate metabolism
Child terms with annotated genes: Carbohydrate metabolism > ribose metabolism > ribokinase (1)

Carbohydrate metabolism > ribose metabolism > ribokinase (1):
AagrBONN_evm.TU.Sc2ySwM_344.5210
